Oxidative phosphorylation in Nesterenkonia sandarakina

Class: Energy metabolism. Proteins placed by automatic annotation (unreviewed entries).

Member: cytochrome-c oxidase (EC 7.1.1.9). Genes: AVL63_06465 (A0A0W8IDT7)
  4 Fe(II)-[cytochrome c] + O2 + 8 H(+)(in) = 4 Fe(III)-[cytochrome c] + 2 H2O + 4 H(+)(out) [RHEA:11436]
